# Cytoskeleton organisation > microtubular network > microtubule dynamics > microtubule (MT) plus-end-tracking

Organism: Eucalyptus grandis
Source: MapMan bin assignment (PLAZA 5.0)

Cytoskeleton organisation > microtubular network > microtubule dynamics > microtubule (MT) plus-end-tracking > MT plus-end-tracking protein (EB1) (3):
Eucgr.I00789, LOC104418500, LOC104419518

Cytoskeleton organisation > microtubular network > microtubule dynamics > microtubule (MT) plus-end-tracking > MT plus-end-tracking protein (GPT) (1):
LOC104435800

Cytoskeleton organisation > microtubular network > microtubule dynamics > microtubule (MT) plus-end-tracking > MT plus-end-tracking protein (SPR1) (4):
LOC104420843, LOC104422032, LOC104433374, LOC104441722

Identifier: 20.1.5.1
Parent bin: Cytoskeleton organisation > microtubular network > microtubule dynamics
Child terms with annotated genes: Cytoskeleton organisation > microtubular network > microtubule dynamics > microtubule (MT) plus-end-tracking > MT plus-end-tracking protein (EB1) (3); Cytoskeleton organisation > microtubular network > microtubule dynamics > microtubule (MT) plus-end-tracking > MT plus-end-tracking protein (GPT) (1); Cytoskeleton organisation > microtubular network > microtubule dynamics > microtubule (MT) plus-end-tracking > MT plus-end-tracking protein (SPR1) (4)
